# orange1.1g002476m.g targets

Organism: Citrus sinensis
Source: PlantRegMap
Method: promoter scan with the factor's binding motif, no further support

Genes with the motif in their promoter (474):
orange1.1g032000m.g, orange1.1g036868m.g, orange1.1g036195m.g, orange1.1g007970m.g, orange1.1g006322m.g, orange1.1g041658m.g, orange1.1g027560m.g, orange1.1g005469m.g, orange1.1g007452m.g, orange1.1g040199m.g, orange1.1g044766m.g, orange1.1g011817m.g, orange1.1g030557m.g, orange1.1g031026m.g, orange1.1g030338m.g, orange1.1g019760m.g, orange1.1g010336m.g, orange1.1g036627m.g, orange1.1g037183m.g, orange1.1g016348m.g, orange1.1g004656m.g, orange1.1g047500m.g, orange1.1g039930m.g, orange1.1g008621m.g, orange1.1g030025m.g,
orange1.1g000835m.g, orange1.1g012725m.g, orange1.1g017256m.g, orange1.1g021099m.g, orange1.1g010335m.g, orange1.1g017025m.g, orange1.1g016839m.g, orange1.1g028854m.g, orange1.1g032375m.g, orange1.1g010456m.g, orange1.1g036978m.g, orange1.1g037840m.g, orange1.1g041898m.g, orange1.1g016631m.g, orange1.1g027134m.g, orange1.1g030972m.g, orange1.1g035815m.g, orange1.1g048063m.g, orange1.1g032866m.g, orange1.1g011534m.g, orange1.1g022591m.g, orange1.1g036245m.g, orange1.1g002782m.g, orange1.1g007892m.g, orange1.1g029800m.g,
orange1.1g046917m.g, orange1.1g018583m.g, orange1.1g042351m.g, orange1.1g017269m.g, orange1.1g041596m.g, orange1.1g046703m.g, orange1.1g029168m.g, orange1.1g008301m.g, orange1.1g021184m.g, orange1.1g015465m.g, orange1.1g000866m.g, orange1.1g000406m.g, orange1.1g014493m.g, orange1.1g010497m.g, orange1.1g041363m.g, orange1.1g028106m.g, orange1.1g027819m.g, orange1.1g025283m.g, orange1.1g040101m.g, orange1.1g035273m.g, orange1.1g041028m.g, orange1.1g040582m.g, orange1.1g044874m.g, orange1.1g003366m.g, orange1.1g044593m.g,
orange1.1g008255m.g, orange1.1g045512m.g, orange1.1g046430m.g, orange1.1g042888m.g, orange1.1g036031m.g, orange1.1g039660m.g, orange1.1g034323m.g, orange1.1g004762m.g, orange1.1g042210m.g, orange1.1g028736m.g, orange1.1g023210m.g, orange1.1g030095m.g, orange1.1g004959m.g, orange1.1g045871m.g, orange1.1g035983m.g, orange1.1g038337m.g, orange1.1g003044m.g, orange1.1g005499m.g, orange1.1g009271m.g, orange1.1g000296m.g, orange1.1g045479m.g, orange1.1g037926m.g, orange1.1g037100m.g, orange1.1g014195m.g, orange1.1g044873m.g,
orange1.1g042792m.g, orange1.1g048345m.g, orange1.1g009144m.g, orange1.1g012968m.g, orange1.1g027996m.g, orange1.1g034631m.g, orange1.1g009744m.g, orange1.1g046783m.g, orange1.1g043720m.g, orange1.1g048822m.g, orange1.1g043238m.g, orange1.1g000174m.g, orange1.1g009578m.g, orange1.1g023190m.g, orange1.1g036938m.g, orange1.1g045509m.g, orange1.1g000897m.g, orange1.1g011792m.g, orange1.1g005620m.g, orange1.1g007174m.g, orange1.1g032012m.g, orange1.1g013732m.g, orange1.1g043130m.g, orange1.1g001984m.g, orange1.1g025442m.g,
orange1.1g009054m.g, orange1.1g004298m.g, orange1.1g020250m.g, orange1.1g015088m.g, orange1.1g006559m.g, orange1.1g035970m.g, orange1.1g044404m.g, orange1.1g003013m.g, orange1.1g013578m.g, orange1.1g019035m.g, orange1.1g021456m.g, orange1.1g018301m.g, orange1.1g005183m.g, orange1.1g029693m.g, orange1.1g043024m.g, orange1.1g038342m.g, orange1.1g015547m.g, orange1.1g012264m.g, orange1.1g014846m.g, orange1.1g034259m.g, orange1.1g025876m.g, orange1.1g010441m.g, orange1.1g005032m.g, orange1.1g026816m.g, orange1.1g022636m.g,
orange1.1g014487m.g, orange1.1g016259m.g, orange1.1g041800m.g, orange1.1g019168m.g, orange1.1g044280m.g, orange1.1g047631m.g, orange1.1g040115m.g, orange1.1g033690m.g, orange1.1g006187m.g, orange1.1g047932m.g, orange1.1g034342m.g, orange1.1g045443m.g, orange1.1g021475m.g, orange1.1g021471m.g, orange1.1g021444m.g, orange1.1g003632m.g, orange1.1g029824m.g, orange1.1g003025m.g, orange1.1g045502m.g, orange1.1g014118m.g, orange1.1g040497m.g, orange1.1g037416m.g, orange1.1g042612m.g, orange1.1g029321m.g, orange1.1g002853m.g,
orange1.1g015888m.g, orange1.1g021283m.g, orange1.1g045235m.g, orange1.1g030907m.g, orange1.1g038993m.g, orange1.1g037945m.g, orange1.1g011925m.g, orange1.1g012970m.g, orange1.1g008364m.g, orange1.1g048038m.g, orange1.1g027898m.g, orange1.1g024182m.g, orange1.1g015444m.g, orange1.1g020633m.g, orange1.1g024620m.g, orange1.1g044984m.g, orange1.1g035497m.g, orange1.1g020041m.g, orange1.1g032433m.g, orange1.1g002146m.g, orange1.1g027268m.g, orange1.1g003365m.g, orange1.1g031791m.g, orange1.1g003169m.g, orange1.1g001952m.g,
orange1.1g035992m.g, orange1.1g003704m.g, orange1.1g040681m.g, orange1.1g032663m.g, orange1.1g038428m.g, orange1.1g040055m.g, orange1.1g033750m.g, orange1.1g019824m.g, orange1.1g046186m.g, orange1.1g015176m.g, orange1.1g038748m.g, orange1.1g028228m.g, orange1.1g044214m.g, orange1.1g007393m.g, orange1.1g036472m.g, orange1.1g009232m.g, orange1.1g004733m.g, orange1.1g040133m.g, orange1.1g046301m.g, orange1.1g000180m.g, orange1.1g034703m.g, orange1.1g031575m.g, orange1.1g030695m.g, orange1.1g008078m.g, orange1.1g047192m.g,
orange1.1g005000m.g, orange1.1g027801m.g, orange1.1g032498m.g, orange1.1g019011m.g, orange1.1g019626m.g, orange1.1g000436m.g, orange1.1g046442m.g, orange1.1g041114m.g, orange1.1g033744m.g, orange1.1g024499m.g, orange1.1g031354m.g, orange1.1g006252m.g, orange1.1g024089m.g, orange1.1g015638m.g, orange1.1g025479m.g, orange1.1g010116m.g, orange1.1g048409m.g, orange1.1g038668m.g, orange1.1g012686m.g, orange1.1g003492m.g, orange1.1g028133m.g, orange1.1g040735m.g, orange1.1g041006m.g, orange1.1g031612m.g, orange1.1g012649m.g,
orange1.1g002713m.g, orange1.1g040003m.g, orange1.1g047969m.g, orange1.1g001053m.g, orange1.1g003523m.g, orange1.1g044409m.g, orange1.1g037521m.g, orange1.1g047971m.g, orange1.1g029277m.g, orange1.1g002807m.g, orange1.1g006781m.g, orange1.1g014340m.g, orange1.1g002400m.g, orange1.1g014216m.g, orange1.1g012492m.g, orange1.1g043344m.g, orange1.1g038821m.g, orange1.1g047888m.g, orange1.1g019153m.g, orange1.1g026161m.g, orange1.1g002317m.g, orange1.1g041863m.g, orange1.1g022614m.g, orange1.1g015131m.g, orange1.1g024570m.g,
orange1.1g036740m.g, orange1.1g036952m.g, orange1.1g037551m.g, orange1.1g038620m.g, orange1.1g005854m.g, orange1.1g012954m.g, orange1.1g016752m.g, orange1.1g037439m.g, orange1.1g001632m.g, orange1.1g047424m.g, orange1.1g041419m.g, orange1.1g012228m.g, orange1.1g004218m.g, orange1.1g043923m.g, orange1.1g026036m.g, orange1.1g036001m.g, orange1.1g032804m.g, orange1.1g048704m.g, orange1.1g038081m.g, orange1.1g009040m.g, orange1.1g044508m.g, orange1.1g036018m.g, orange1.1g001271m.g, orange1.1g044070m.g, orange1.1g047693m.g,
orange1.1g013697m.g, orange1.1g011966m.g, orange1.1g035898m.g, orange1.1g035977m.g, orange1.1g029015m.g, orange1.1g024064m.g, orange1.1g029293m.g, orange1.1g045014m.g, orange1.1g045318m.g, orange1.1g022881m.g, orange1.1g001700m.g, orange1.1g045656m.g, orange1.1g005092m.g, orange1.1g037593m.g, orange1.1g018623m.g, orange1.1g008469m.g, orange1.1g016176m.g, orange1.1g024977m.g, orange1.1g037279m.g, orange1.1g015272m.g, orange1.1g043153m.g, orange1.1g041129m.g, orange1.1g045012m.g, orange1.1g035115m.g, orange1.1g002744m.g,
orange1.1g042081m.g, orange1.1g038161m.g, orange1.1g003726m.g, orange1.1g044526m.g, orange1.1g027149m.g, orange1.1g041268m.g, orange1.1g031292m.g, orange1.1g029184m.g, orange1.1g017523m.g, orange1.1g039456m.g, orange1.1g035693m.g, orange1.1g044288m.g, orange1.1g048500m.g, orange1.1g023008m.g, orange1.1g013973m.g, orange1.1g034687m.g, orange1.1g039283m.g, orange1.1g023501m.g, orange1.1g014854m.g, orange1.1g026346m.g, orange1.1g002276m.g, orange1.1g000831m.g, orange1.1g013401m.g, orange1.1g047114m.g, orange1.1g035226m.g,
orange1.1g022301m.g, orange1.1g008575m.g, orange1.1g004037m.g, orange1.1g029735m.g, orange1.1g042649m.g, orange1.1g005583m.g, orange1.1g006506m.g, orange1.1g015583m.g, orange1.1g034458m.g, orange1.1g036282m.g, orange1.1g011664m.g, orange1.1g000754m.g, orange1.1g041233m.g, orange1.1g040644m.g, orange1.1g024207m.g, orange1.1g016422m.g, orange1.1g040045m.g, orange1.1g046026m.g, orange1.1g029079m.g, orange1.1g003719m.g, orange1.1g036334m.g, orange1.1g015896m.g, orange1.1g009241m.g, orange1.1g043299m.g, orange1.1g028601m.g,
orange1.1g032156m.g, orange1.1g035068m.g, orange1.1g017943m.g, orange1.1g048174m.g, orange1.1g016334m.g, orange1.1g030886m.g, orange1.1g046592m.g, orange1.1g046558m.g, orange1.1g010647m.g, orange1.1g044501m.g, orange1.1g011066m.g, orange1.1g019985m.g, orange1.1g016028m.g, orange1.1g027165m.g, orange1.1g035710m.g, orange1.1g028848m.g, orange1.1g021267m.g, orange1.1g043816m.g, orange1.1g022055m.g, orange1.1g012618m.g, orange1.1g034980m.g, orange1.1g042185m.g, orange1.1g016359m.g, orange1.1g029087m.g, orange1.1g018121m.g,
orange1.1g018215m.g, orange1.1g047950m.g, orange1.1g028921m.g, orange1.1g045691m.g, orange1.1g028130m.g, orange1.1g020318m.g, orange1.1g043490m.g, orange1.1g042311m.g, orange1.1g037290m.g, orange1.1g034319m.g, orange1.1g035774m.g, orange1.1g026510m.g, orange1.1g032676m.g, orange1.1g029683m.g, orange1.1g043037m.g, orange1.1g000965m.g, orange1.1g042451m.g, orange1.1g036842m.g, orange1.1g025388m.g, orange1.1g015750m.g, orange1.1g028038m.g, orange1.1g029713m.g, orange1.1g035322m.g, orange1.1g026404m.g, orange1.1g011200m.g,
orange1.1g034083m.g, orange1.1g018470m.g, orange1.1g027285m.g, orange1.1g039484m.g, orange1.1g036030m.g, orange1.1g013133m.g, orange1.1g041645m.g, orange1.1g008916m.g, orange1.1g009203m.g, orange1.1g006282m.g, orange1.1g030468m.g, orange1.1g010086m.g, orange1.1g048811m.g, orange1.1g013886m.g, orange1.1g011721m.g, orange1.1g036760m.g, orange1.1g032153m.g, orange1.1g047593m.g, orange1.1g010182m.g, orange1.1g011819m.g, orange1.1g013829m.g, orange1.1g023810m.g, orange1.1g044380m.g, orange1.1g033266m.g, orange1.1g022736m.g,
orange1.1g031851m.g, orange1.1g045268m.g, orange1.1g004067m.g, orange1.1g005156m.g, orange1.1g046705m.g, orange1.1g016804m.g, orange1.1g041815m.g, orange1.1g046517m.g, orange1.1g005276m.g, orange1.1g034598m.g, orange1.1g034689m.g, orange1.1g017306m.g, orange1.1g001098m.g, orange1.1g036669m.g, orange1.1g028792m.g, orange1.1g031322m.g, orange1.1g004790m.g, orange1.1g017595m.g, orange1.1g016635m.g, orange1.1g037390m.g, orange1.1g047019m.g, orange1.1g000726m.g, orange1.1g014186m.g, orange1.1g009883m.g
